Phosphatidylethanolamine biosynthesis in Hordeum vulgare subsp. vulgare

Class: Phospholipid metabolism. Proteins placed by automatic annotation (unreviewed entries).

Sub-pathway: phosphatidylethanolamine from CDP-diacylglycerol
Step 1 of 2: CDP-diacylglycerol--serine O-phosphatidyltransferase (EC 2.7.8.8). Genes: F2DK54, LOC123449624 (M0VT22), LOC123442412 (A0A287JXX4)
  a CDP-1,2-diacyl-sn-glycerol + L-serine = a 1,2-diacyl-sn-glycero-3-phospho-L-serine + CMP + H(+) [RHEA:16913]
Step 2 of 2: phosphatidylserine decarboxylase (EC 4.1.1.65). Genes: HORVU.MOREX.r3.4HG0416200 (Q6RYF3), PSD2 (A0A8I6X7L4)
  a 1,2-diacyl-sn-glycero-3-phospho-L-serine + H(+) = a 1,2-diacyl-sn-glycero-3-phosphoethanolamine + CO2 [RHEA:20828]

Sub-pathway: phosphatidylethanolamine from ethanolamine
Step 2 of 3: ethanolamine-phosphate cytidylyltransferase (EC 2.7.7.14). Genes: F2CT93, F2EA02, Q84X92, LOC123395982 (A0A8I6XB91)
  phosphoethanolamine + CTP + H(+) = CDP-ethanolamine + diphosphate [RHEA:24592]

Not placed at a step:
Other members. Genes: F2DJY9, F2DW36, HORVU.MOREX.r3.4HG0416200 (A0A287Q266), LOC123444871 (A0A8I6XHA7), LOC123448111 (A0A8I6Y617)
